Organism: Arabidopsis thaliana

Ligands in cell-cell communication lists:
XTH9 (Xyloglucan endotransglucosylase/hydrolase protein 9): listed by PlantPhoneDB; from STRING

Receptor: GSL12